Organism: Amblyomma aureolatum. Proteins placed by automatic annotation (unreviewed entries).

Sub-pathway: alpha-D-mannose 1-phosphate from D-fructose 6-phosphate
Step 1 of 2: mannose-6-phosphate isomerase (EC 5.3.1.8). Genes: A0A1E1X542
  D-mannose 6-phosphate = D-fructose 6-phosphate [RHEA:12356]
Step 2 of 2: phosphomannomutase (EC 5.4.2.8). Genes: A0A1E1X9L8
  alpha-D-mannose 1-phosphate = D-mannose 6-phosphate [RHEA:11140]

Not placed at a step:
Other members. Genes: A0A1E1XHB7

Pathway: GDP-alpha-D-mannose biosynthesis (nucleotide-sugar biosynthesis) in Amblyomma aureolatum.
